# Two-component system - Kribbella soli
KEGG pathway ksl02020
Organism: Kribbella soli (Prokaryotes > Bacteria > Actinomycetota > Kribbella)
Genes are placed on KEGG's reference pathway by orthology. The organism may not use every step.
Class: Environmental Information Processing > Signal transduction

Two-component signal transduction systems enable bacteria to sense, respond, and adapt to changes in their environment or in their intracellular state. Each two-component system consists of a sensor protein-histidine kinase (HK) and a response regulator (RR). In the prototypical two-component pathway, the sensor HK phosphorylates its own conserved His residue in response to a signal(s) in the environment. Subsequently, the phosphoryl group of HK is transferred onto a specific Asp residue on the RR. The activated RR can then effect changes in cellular physiology, often by regulating gene expression. Two-component pathways thus often enable cells to sense and respond to stimuli by inducing changes in transcription.

Interactions and regulation (reference wiring, genes placed by orthology):
- mtrB activates mtrA by phosphorylation.
- mtrA induces expression of dnaA.

Genes:
- OG809_00720: NADP-dependent malic enzyme [K00027; EC 1.1.1.38]
- OG809_20670: NAD-dependent malic enzyme [K00027; EC 1.1.1.38]
- OG809_26460: UDP-glucose/GDP-mannose dehydrogenase family protein [K00066; EC 1.1.1.132]
- OG809_39850: cytochrome ubiquinol oxidase subunit I [K00425; EC 7.1.1.7]
- OG809_04165: cytochrome d ubiquinol oxidase subunit II [K00426; EC 7.1.1.7]
- OG809_19805: acetyl-CoA C-acetyltransferase [K00626; EC 2.3.1.9]
- OG809_23420: acetyl-CoA C-acetyltransferase [K00626; EC 2.3.1.9]
- OG809_29635: acetyl-CoA C-acetyltransferase [K00626; EC 2.3.1.9]
- OG809_30560: acetyl-CoA C-acetyltransferase [K00626; EC 2.3.1.9]
- OG809_40910: acetyl-CoA C-acetyltransferase [K00626; EC 2.3.1.9]
- OG809_23770: alkaline phosphatase D family protein [K01113; EC 3.1.3.1]
- OG809_30265: glycoside hydrolase family 9 protein [K01179; EC 3.2.1.4]
- glsA (OG809_35550): glutaminase [K01425; EC 3.5.1.2]
- glsA (OG809_41090): glutaminase [K01425; EC 3.5.1.2]
- kdpA (OG809_09750): potassium-transporting ATPase potassium-binding subunit [K01546]
- kdpB (OG809_09745): potassium-transporting ATPase ATP-binding subunit [K01547; EC 7.2.2.6]
- wecB (OG809_14055): UDP-N-acetylglucosamine 2-epimerase (non-hydrolysing) [K01791; EC 5.1.3.14]
- OG809_18195: glutamine synthetase family protein [K01915; EC 6.3.1.2]
- glnA (OG809_25875): type I glutamate--ammonia ligase [K01915; EC 6.3.1.2]
- glnA (OG809_26160): type I glutamate--ammonia ligase [K01915; EC 6.3.1.2]
- OG809_38930: glutamine synthetase family protein [K01915; EC 6.3.1.2]
- pstS (OG809_16395): phosphate ABC transporter substrate-binding protein PstS [K02040]
- OG809_32575: substrate-binding domain-containing protein [K02040]
- dnaA (OG809_11545): chromosomal replication initiator protein [K02313]
- OG809_20275: hypothetical protein [K02651]
- OG809_30010: hypothetical protein [K02651]
- uraH (OG809_13260): hydroxyisourate hydrolase [K07127; EC 3.5.2.17]
- OG809_16050: M15 family metallopeptidase [K07260; EC 3.4.17.14]
- mtrB (OG809_19460): two-component system, OmpR family, sensor histidine kinase MtrB [K07654; EC 2.7.13.3]
- mtrA (OG809_19455): two-component system, OmpR family, response regulator MtrA [K07670]
- OG809_17035: tripartite tricarboxylate transporter permease [K07793]
- OG809_17040: tripartite tricarboxylate transporter TctB family protein [K07794]
- OG809_17045: tripartite tricarboxylate transporter substrate binding protein [K07795]
- OG809_16550: cation:dicarboxylase symporter family transporter [K11103]
- dctP (OG809_35340): TRAP-type transport system periplasmic protein [K11688]
- vanA (OG809_31005): D-alanine---(R)-lactate ligase [K15739; EC 6.1.2.1]
- OG809_27775: ABC transporter ATP-binding protein/permease [K20485]
